Galactose metabolism in Novimethylophilus kurashikiensis

Class: Carbohydrate metabolism. Proteins placed by automatic annotation (unreviewed entries).

Member: UDP-glucose--hexose-1-phosphate uridylyltransferase (EC 2.7.7.12). Genes: galT (NMK_0882, A0A2R5F4J5)
  alpha-D-galactose 1-phosphate + UDP-alpha-D-glucose = alpha-D-glucose 1-phosphate + UDP-alpha-D-galactose [RHEA:13989]
Member: UDP-glucose 4-epimerase (EC 5.1.3.2). Genes: galE (NMK_0835, A0A2R5F5U7), galE (NMK_2572, A0A2R5FEQ9)
  UDP-alpha-D-glucose = UDP-alpha-D-galactose [RHEA:22168]
